Galactose metabolism in Ramlibacter montanisoli

Class: Carbohydrate metabolism. Proteins placed by automatic annotation (unreviewed entries).

Member: UDP-glucose 4-epimerase (EC 5.1.3.2). Genes: galE (HK415_11720, A0A849KPF3)
  UDP-alpha-D-glucose = UDP-alpha-D-galactose [RHEA:22168]
